Pathway: Vitamin B6 metabolism - Eshraghiella crossota
KEGG pathway bcro00750
Organism: Eshraghiella crossota (Prokaryotes > Bacteria > Clostridia > Eshraghiella)
Genes are placed on KEGG's reference pathway by orthology. The organism may not use every step.
Class: Metabolism > Metabolism of cofactors and vitamins

[Reactions]
* 2-Oxo-3-hydroxy-4-phosphobutanoate <=> O-Phospho-4-hydroxy-L-threonine. O-Phospho-4-hydroxy-L-threonine + 2-Oxoglutarate <=> 2-Oxo-3-hydroxy-4-phosphobutanoate + L-Glutamate (R05085, EC 2.6.1.52). Catalysed by phosphoserine aminotransferase: serC (NQ527_05560).
* D-Ribose 5-phosphate + D-Glyceraldehyde 3-phosphate + L-Glutamine => Pyridoxal phosphate. D-Ribose 5-phosphate + D-Glyceraldehyde 3-phosphate + L-Glutamine <=> Pyridoxal phosphate + L-Glutamate + 3 H2O + Orthophosphate (R10089, EC 4.3.3.6). Catalysed by pyridoxal 5'-phosphate synthase pdxS subunit: pdxS (NQ527_10885); pyridoxal 5'-phosphate synthase pdxT subunit: pdxT (NQ527_10890).
* O-Phospho-4-hydroxy-L-threonine => 4-Hydroxy-L-threonine. O-Phospho-4-hydroxy-L-threonine + H2O <=> 4-Hydroxy-L-threonine + Orthophosphate (R05086, EC 4.2.3.1). Catalysed by threonine synthase: thrC (NQ527_08560).
* Pyridoxal => Pyridoxal phosphate. ATP + Pyridoxal <=> ADP + Pyridoxal phosphate (R00174, EC 2.7.1.35). Catalysed by pyridoxine kinase: NQ527_05550.
* Pyridoxine => Pyridoxine phosphate. ATP + Pyridoxine <=> ADP + Pyridoxine phosphate (R01909, EC 2.7.1.35). Catalysed by pyridoxine kinase: NQ527_05550.
* Pyridoxamine => Pyridoxamine phosphate. ATP + Pyridoxamine <=> ADP + Pyridoxamine phosphate (R02493, EC 2.7.1.35). Catalysed by pyridoxine kinase: NQ527_05550.

[Modules complete in this genome]
* Pyridoxal phosphate biosynthesis, R5P + glyceraldehyde-3P + glutamine => pyridoxal-P (M00916)
